Organism: Streptomyces populi. Proteins placed by automatic annotation (unreviewed entries).

Sub-pathway: L-homoserine from L-aspartate
Step 1 of 3: aspartate kinase (EC 2.7.2.4). Genes: CW362_41670 (A0A2I0SBA0)
  L-aspartate + ATP = 4-phospho-L-aspartate + ADP [RHEA:23776]
Step 2 of 3: aspartate-semialdehyde dehydrogenase (EC 1.2.1.11). Genes: asd (CW362_38225, A0A2I0SD56)
  L-aspartate 4-semialdehyde + phosphate + NADP(+) = 4-phospho-L-aspartate + NADPH + H(+) [RHEA:24284]
Step 3 of 3: homoserine dehydrogenase (EC 1.1.1.3). Genes: CW362_20620 (A0A2I0SMQ2)
  L-homoserine + NAD(+) = L-aspartate 4-semialdehyde + NADH + H(+) [RHEA:15757]
  L-homoserine + NADP(+) = L-aspartate 4-semialdehyde + NADPH + H(+) [RHEA:15761]

Sub-pathway: L-methionine from L-homocysteine (MetH route)
Step 1 of 1: methionine synthase (EC 2.1.1.13). Genes: CW362_42845 (A0A2I0SAS7), CW362_41500 (A0A2I0SBB8)
  (6S)-5-methyl-5,6,7,8-tetrahydrofolate + L-homocysteine = (6S)-5,6,7,8-tetrahydrofolate + L-methionine [RHEA:11172]

Sub-pathway: O-acetyl-L-homoserine from L-homoserine
Step 1 of 1: homoserine O-acetyltransferase (EC 2.3.1.31). Genes: metXA (CW362_07145, A0A2I0SV95)
  L-homoserine + acetyl-CoA = O-acetyl-L-homoserine + CoA [RHEA:13701]

Pathway: L-methionine biosynthesis via de novo pathway (amino-acid biosynthesis) in Streptomyces populi.
